DTDP-L-rhamnose biosynthesis in Priestia megaterium QM B1551

Class: Carbohydrate biosynthesis. Proteins placed by automatic annotation (unreviewed entries).

Other members. Genes: BMQ_pBM60011 (D5E3R9)
